Pathway: Propanoate metabolism - Corynebacterium hindlerae
KEGG pathway chin00640
Organism: Corynebacterium hindlerae (Prokaryotes > Bacteria > Actinomycetota > Corynebacterium)
The steps and any description are KEGG's general ones. This genome's genes are matched to them by orthology.
Class: Metabolism > Carbohydrate metabolism

[Propanoyl-CoA metabolism, propanoyl-CoA => succinyl-CoA (module M00741, complete in this genome)]
Step 1: Propanoyl-CoA => (S)-Methylmalonyl-CoA. ATP + Propanoyl-CoA + HCO3- <=> ADP + Orthophosphate + (S)-Methylmalonyl-CoA (R01859, EC 6.4.1.3). Catalysed by acetyl-CoA/propionyl-CoA/long-chain acyl-CoA carboxylase, biotin carboxylase, biotin carboxyl carrier protein: J5O04_04275; propionyl-CoA/long-chain acyl-CoA carboxylase carboxyl transferase subunit: J5O04_04325, J5O04_04340; acyl-CoA carboxylase epsilon subunit: J5O04_04320.
Step 2: (S)-Methylmalonyl-CoA <=> (R)-Methylmalonyl-CoA. (R)-Methylmalonyl-CoA <=> (S)-Methylmalonyl-CoA (R02765, EC 5.1.99.1). Catalysed by methylmalonyl-CoA/ethylmalonyl-CoA epimerase: mce (J5O04_09355).
Step 3: (R)-Methylmalonyl-CoA <=> Succinyl-CoA (R00833, EC 5.4.99.2). Catalysed by methylmalonyl-CoA mutase: J5O04_08050, scpA (J5O04_08055).

[Further reactions]
* Propenoyl-CoA <=> 3-Hydroxypropionyl-CoA. 3-Hydroxypropionyl-CoA <=> Propenoyl-CoA + H2O (R03045, EC 4.2.1.17). Catalysed by enoyl-CoA hydratase: J5O04_00355.
* 3-Oxopropanoate => Acetyl-CoA. 3-Oxopropanoate + CoA + NAD+ <=> Acetyl-CoA + CO2 + NADH + H+ (R00705, EC 1.2.1.18, 1.2.1.27). Catalysed by malonate-semialdehyde dehydrogenase (acetylating) / methylmalonate-semialdehyde dehydrogenase: J5O04_03585, J5O04_10530.
* 3-Oxopropanoate => Acetyl-CoA. 3-Oxopropanoate + CoA + NADP+ <=> Acetyl-CoA + CO2 + NADPH + H+ (R00706, EC 1.2.1.18). Catalysed by malonate-semialdehyde dehydrogenase (acetylating) / methylmalonate-semialdehyde dehydrogenase: J5O04_03585, J5O04_10530.
* Oxaloacetate + Propanoyl-CoA <=> 2-Methylcitrate. 2-Methylcitrate + CoA <=> Propanoyl-CoA + Oxaloacetate + H2O (R00931, EC 2.3.3.5). Catalysed by 2-methylcitrate synthase: J5O04_04260.
* 2-Methylcitrate => (Z)-But-2-ene-1,2,3-tricarboxylate. 2-Methylcitrate <=> (Z)-But-2-ene-1,2,3-tricarboxylate + H2O (R04424, EC 4.2.1.79). Catalysed by 2-methylcitrate dehydratase: J5O04_04250.
* (Z)-But-2-ene-1,2,3-tricarboxylate <=> (2S,3R)-3-Hydroxybutane-1,2,3-tricarboxylate. (2S,3R)-3-Hydroxybutane-1,2,3-tricarboxylate <=> (Z)-But-2-ene-1,2,3-tricarboxylate + H2O (R04425, EC 4.2.1.99). Catalysed by aconitate hydratase A / 2-methylisocitrate dehydratase: can (J5O04_08000).
* (2S,3R)-3-Hydroxybutane-1,2,3-tricarboxylate <=> Succinate. (2S,3R)-3-Hydroxybutane-1,2,3-tricarboxylate <=> Pyruvate + Succinate (R00409, EC 4.1.3.30). Catalysed by methylisocitrate lyase: prpB (J5O04_04255).
* Propanoyl-CoA <=> Propionyladenylate. Propionyladenylate + CoA <=> AMP + Propanoyl-CoA (R00926, EC 6.2.1.1). Catalysed by acetyl-CoA synthetase: J5O04_00290.
* Propionyladenylate <=> Propanoate. ATP + Propanoate <=> Diphosphate + Propionyladenylate (R01354, EC 6.2.1.1). Catalysed by acetyl-CoA synthetase: J5O04_00290.
* Propanoyl phosphate <=> Propanoyl-CoA. Propanoyl-CoA + Orthophosphate <=> Propanoyl phosphate + CoA (R00921, EC 2.3.1.8). Catalysed by phosphate acetyltransferase: pta (J5O04_12430).
* 2-Oxobutanoate <=> Propanoyl-CoA. 2-Oxobutanoate + CoA <=> Propanoyl-CoA + Formate (R06987, EC 2.3.1.54). Catalysed by formate C-acetyltransferase: J5O04_10620.
* Enzyme N6-(dihydrolipoyl)lysine => Enzyme N6-(lipoyl)lysine. Enzyme N6-(dihydrolipoyl)lysine + NAD+ <=> Enzyme N6-(lipoyl)lysine + NADH + H+ (R07618, EC 1.8.1.4). Catalysed by dihydrolipoyl dehydrogenase: lpdA (J5O04_02955).
* Propanoate <=> Propanoyl phosphate. ATP + Propanoate <=> ADP + Propanoyl phosphate (R01353, EC 2.7.2.1). Catalysed by acetate kinase: J5O04_12425.
* beta-Alanine <=> 3-Oxopropanoate. beta-Alanine + 2-Oxoglutarate <=> 3-Oxopropanoate + L-Glutamate (R00908, EC 2.6.1.19). Catalysed by 4-aminobutyrate aminotransferase / (S)-3-amino-2-methylpropionate transaminase / 5-aminovalerate transaminase: gabT (J5O04_10645).
* Acetyl-CoA => Malonyl-CoA. ATP + Acetyl-CoA + HCO3- <=> ADP + Orthophosphate + Malonyl-CoA (R00742, EC 6.4.1.2). Catalysed by acetyl-CoA/propionyl-CoA/long-chain acyl-CoA carboxylase, biotin carboxylase, biotin carboxyl carrier protein: J5O04_04275.
* Malonyl-CoA <=> Acetyl-CoA. Malonyl-CoA + Pyruvate <=> Acetyl-CoA + Oxaloacetate (R00353, EC 2.1.3.1). Catalysed by methylmalonyl-CoA carboxyltransferase 5S subunit: J5O04_04870; methylmalonyl-CoA carboxyltransferase 12S subunit: J5O04_04875, J5O04_04880; methylmalonyl-CoA carboxyltransferase 1.3S subunit: J5O04_04885.
* (S)-Methylmalonyl-CoA <=> Propanoyl-CoA. (S)-Methylmalonyl-CoA + Pyruvate <=> Propanoyl-CoA + Oxaloacetate (R00930, EC 2.1.3.1). Catalysed by methylmalonyl-CoA carboxyltransferase 5S subunit: J5O04_04870.
* (S)-Methylmalonate semialdehyde => Propanoyl-CoA. (S)-Methylmalonate semialdehyde + CoA + NAD+ <=> Propanoyl-CoA + CO2 + NADH + H+ (R00935, EC 1.2.1.27). Catalysed by malonate-semialdehyde dehydrogenase (acetylating) / methylmalonate-semialdehyde dehydrogenase: J5O04_03585, J5O04_10530.
* Succinate <=> Succinyl-CoA. ATP + Succinate + CoA <=> ADP + Orthophosphate + Succinyl-CoA (R00405, EC 6.2.1.5). Catalysed by succinyl-CoA synthetase alpha subunit: sucD (J5O04_04825); succinyl-CoA synthetase beta subunit: sucC (J5O04_04820).
* 2-Hydroxybutanoic acid <=> 2-Oxobutanoate. 2-Hydroxybutanoic acid + NAD+ <=> 2-Oxobutanoate + NADH + H+ (R01000, EC 1.1.1.27). Catalysed by L-lactate dehydrogenase: J5O04_01360, J5O04_04295.

[Modules complete in this genome]
* Propanoyl-CoA metabolism, propanoyl-CoA => succinyl-CoA (M00741)
* Methylcitrate cycle (M00982)
